7,8-dihydroneopterin triphosphate biosynthesis in Arthrobacter yangruifuii

Class: Cofactor biosynthesis. Proteins placed by automatic annotation (unreviewed entries).

Sub-pathway: 7,8-dihydroneopterin triphosphate from GTP
Step 1 of 1: GTP cyclohydrolase I (EC 3.5.4.16). Genes: folE (GD627_00620, A0A5N6MRT4)
  GTP + H2O = 7,8-dihydroneopterin 3'-triphosphate + formate + H(+) [RHEA:17473]
